# Hormone signaling - Marmota marmota marmota (Alpine marmot)
KEGG pathway mmma04081
Organism: Marmota marmota marmota (Alpine marmot) (Eukaryotes > Animals > Mammals > Rodents)
Projected from a reference pathway through KEGG orthologs, so not all of it need apply to this organism.
Class: Environmental Information Processing > Signaling molecules and interaction

Interactions and regulation (reference wiring, genes placed by orthology)
* Key: -> activation, -| inhibition, => induced expression, =| repressed expression, --- binding, -+- dissociation, ..> indirect effect, -/- lost interaction, ... state change.
* Trh -> Trhr
* Trhr -> Gna11 group (Gna11, Gna14, Gna15, Gnb1, Gnb2, Gnb3, Gnb4, Gnb5, Gng2, Gng3, Gng4, Gng5, Gng7, Gng8, Gng14, Gng12, Gng13, Gngt2, 107148216 [GNAQ], 107143532 [GNG5], 107141225 [GNG10], 107144757 [GNG10], 107149406 [GNG10], 107151942 [GNG10], 107134493 [GNGT1])
* Gna11 group -> Plcb3 group (Plcb3, Plcb2, Plcb1, 107145524 [PLCB])
* Nppa -> Npr1; Npr3
* Npr1 -> 3',5'-Cyclic GMP
* 3',5'-Cyclic GMP -> Prkg1/Prkg2
* Npr3 -> Gnai2 group (Gnai2, Gnai1, Gnai3, Gnao1, Gnb1, Gnb2, Gnb3, Gnb4, Gnb5, Gng2, Gng3, Gng4, Gng5, Gng7, Gng8, Gng14, Gng12, Gng13, Gngt2, 107143532 [GNG5], 107141225 [GNG10], 107144757 [GNG10], 107149406 [GNG10], 107151942 [GNG10], 107134493 [GNGT1])
* Gnai2 group -| Adcy1 group (Adcy1, Adcy2, Adcy3, Adcy4, Adcy5, Adcy6, Adcy7, Adcy8, Adcy9)
* Adcy1 group -> 3',5'-Cyclic AMP
* 3',5'-Cyclic AMP -> Prkaca/Prkacb/107135580 [PKA]
* Urodilatin -> Npr3; Npr1
* Ghrh -> Ghrhr
* Ghrhr -> Gnas group (Gnas, Gnb1, Gnb2, Gnb3, Gnb4, Gnb5, Gng2, Gng3, Gng4, Gng5, Gng7, Gng8, Gng14, Gng12, Gng13, Gngt2, 107137583 [GNAS], 107143532 [GNG5], 107141225 [GNG10], 107144757 [GNG10], 107149406 [GNG10], 107151942 [GNG10], 107134493 [GNGT1])
* Gnas group -> Adcy1 group
* Sst -> Sstr1 group (Sstr1, Sstr2, Sstr3, Sstr4, Sstr5)
* Sstr1 group -> Gnai2 group
* Gnrh1/107143918 [GNRH] -> Gnrhr/107160395 [GNRHR]
* Gnrhr/107160395 [GNRHR] -> Gna11 group; Gnas group
* Crh group (Crh, Ucn, Ucn2, Ucn3) -> Crhr1/Crhr2
* Crhr1/Crhr2 -> Gna11 group; Gnai2 group; Gnas group
* Nppb -> Npr1; Npr3
* Nppc -> Npr2; Npr3
* Npr2 -> 3',5'-Cyclic GMP
* L-Noradrenaline/L-Adrenaline -> Adra1a/Adra1b/Adra1d; Adra2a/Adra2b/Adra2c; Adrb1/Adrb2/Adrb3
* Adrb1/Adrb2/Adrb3 -> Gnas group; Gnai2 group
* Adra2a/Adra2b/Adra2c -> Gnai2 group
* Adra1a/Adra1b/Adra1d -> Gna11 group
* Hcrt -> Hcrtr1/Hcrtr2
* Hcrtr1/Hcrtr2 -> Gna11 group; Gnas group
* Prlh -> Prlhr
* Prlhr -> Gna11 group; Gnai2 group
* Agt -> Agtr1; Agtr2
* Agtr2 -> Gnai2 group
* Gnai2 group -> Nos1
* Agtr1 -> Gna11 group
* Hamp -| Slc40a1/107146101 [SLC40A1]
* Dopamine -> Drd1/Drd5; Drd2/Drd3/Drd4; the complex of Drd1 + Drd2
* Drd2/Drd3/Drd4 -> Gnai2 group
* Drd1/Drd5 -> Gnas group
* Drd1 -> Gna11 group
* Drd1 --- Drd2
* Pmch -> Mchr1/Mchr2
* Mchr1/Mchr2 -> Gna11 group; Gnai2 group
* 107143999 [AVP] -> Avpr1a/Avpr1b; Avpr2
* Avpr2 -> Gna11 group
* Avpr1a/Avpr1b -> Gnas group
* Oxtr -> Gna11 group
* Igf1/Igf2 -> Igf1r
* Igf1r -> Irs1/Irs2/107146610 [IRS3]
* Irs1/Irs2/107146610 [IRS3] -> Pik3cb group (Pik3cb, Pik3ca, Pik3cd, Pik3r1, Pik3r3, Pik3r2)
* Ins -> Insr
* Insr -> Irs1/Irs2/107146610 [IRS3]
* Gcg -> Gcgr
* Gcgr -> Gnas group; Gna11 group
* Penk/Pdyn -> Oprd1 group (Oprd1, Oprk1, Oprm1, Oprl1)
* Oprd1 group -> Gna11 group; Gnai2 group
* Tshb/Cga -> Tshr
* Tshr -> Gnas group; Gna11 group
* 107158315 [GH] -> Ghr
* Ghr -> Jak2
* Jak2 -> Stat5a/107150572 [STAT5B]
* beta-Endorphin -> Oprd1 group
* Iapp -> Calcr/Ramp2/Ramp3
* Calcr/Ramp2/Ramp3 -> Gnas group
* Epo -> Epor
* Epor -> Jak2
* Ghrl -> Ghsr
* Ghsr -> Gnas group; Gna11 group
* Fshb/Cga -> Fshr
* Fshr -> Gnas group
* 3',5'-Cyclic AMP -> Rapgef3/Rapgef4
* Lhb/Cga -> Lhcgr
* Lhcgr -> Gnas group; Gna11 group
* alpha-Melanotropin/beta-Melanotropin/gamma-Melanotropin -> Mc1r group (Mc1r, Mc2r, Mc3r, Mc4r)
* Mc1r group -> Gnas group; Gnai2 group; Gna11 group
* Corticotropin -> Mc1r group
* Gast -> Cckbr
* Cckbr -> Gna11 group; Gna13 group (Gna13, Gnb1, Gnb2, Gnb3, Gnb4, Gnb5, Gng2, Gng3, Gng4, Gng5, Gng7, Gng8, Gng14, Gng12, Gng13, Gngt2, 107155972 [GNA12], 107143532 [GNG5], 107141225 [GNG10], 107144757 [GNG10], 107149406 [GNG10], 107151942 [GNG10], 107134493 [GNGT1])
* Gna13 group -> Rhoa/107142324 [RHOA]/107153326 [RHOA]
* Guca2b/Guca2a -> Gucy2c
* Gucy2c -> 3',5'-Cyclic GMP
* Cck -> Cckar/Cckbr
* Cckar/Cckbr -> Gna11 group; Gna13 group
* Gip -> Gipr
* Gipr -> Gnas group
* Prl -> Prlr
* Prlr -> Jak2
* Jak2 -> Stat3/Stat5a/107150572 [STAT5B]
* Triiodothyronine -> Thra/Thrb
* Vip -> Vipr1
* Vipr1 -> Gnas group; Gnai2 group; Gna11 group
* Glucagon-like peptide 1 -> Glp1r
* Glp1r -> Gnas group; Gna11 group
* Calca/107158113 [CALC] -> Calcr
* Calcr -> Gnas group; Gnai2 group; Gna11 group
* Triiodothyronine -> Itgav/Itgb3
* Itgav/Itgb3 -> Plcb3 group
* Thyroxine -> Itgav/Itgb3
* Calcitonin gene-related peptide 1/Calcitonin gene-related peptide 2 -> Calcr
* Amh -> Amhr2
* Amhr2 -> Smad1/Smad5/Smad9
* Amhr2 --- Acvr1/Bmpr1a/Bmpr1b
* Smad1/Smad5/Smad9 -> Smad4
* Estradiol-17beta -> Esr1/Esr2; Gper1
* Gper1 -> Gnas group
* Pth -> Pth1r
* Pth1r -> Gna11 group; Gnas group
* Pthlh -> Pth1r
* Adipoq -> Adipor1 group (Adipor1, Adipor2, 107136673 [ADIPOR], 107149424 [ADIPOR])
* Adipor1 group -> Appl1
* Appl1 -> Stk11
* Lep -> Lepr
* Lepr -> Jak2
* Thpo -> Mpl
* Mpl -> Jak2

Genes
* Pik3cb (107143149): phosphatidylinositol 4,5-bisphosphate 3-kinase catalytic subunit beta isoform isoform X1 [K00922; EC 2.7.1.153]
* Pik3ca (107149519): phosphatidylinositol 4,5-bisphosphate 3-kinase catalytic subunit alpha isoform [K00922; EC 2.7.1.153]
* Pik3cd (107155522): phosphatidylinositol 4,5-bisphosphate 3-kinase catalytic subunit delta isoform isoform X1 [K00922; EC 2.7.1.153]
* Dio1 (107141745): type I iodothyronine deiodinase [K01562; EC 1.21.99.4]
* Pik3r1 (107139438): phosphatidylinositol 3-kinase regulatory subunit alpha isoform X2 [K02649]
* Pik3r3 (107141811): phosphatidylinositol 3-kinase regulatory subunit gamma [K02649]
* Pik3r2 (107145061): phosphatidylinositol 3-kinase regulatory subunit beta [K02649]
* Adra1a (107153902): alpha-1A adrenergic receptor isoform X1 [K04135]
* Adra1b (107148066): adrenergic receptor alpha-1B [K04136]
* Adra1d (107144749): adrenergic receptor alpha-1D [K04137]
* Adra2a (107149966): adrenergic receptor alpha-2A [K04138]
* Adra2b (107154141): adrenergic receptor alpha-2B [K04139]
* Adra2c (107138903): adrenergic receptor alpha-2C [K04140]
* Adrb1 (107149908): adrenergic receptor beta-1 [K04141]
* Adrb2 (107142485): adrenergic receptor beta-2 [K04142]
* Adrb3 (107155352): adrenergic receptor beta-3 [K04143]
* Drd1 (107148153): dopamine receptor D1 [K04144]
* Drd2 (107145992): dopamine receptor D2 [K04145]
* Drd3 (107136186): dopamine receptor D3 [K04146]
* Drd4 (107156915): dopamine receptor D4 [K04147]
* Agtr1 (107143327): type-1 angiotensin II receptor [K04166]
* Agtr2 (107153079): angiotensin II receptor type 2 [K04167]
* Cckar (107139012): cholecystokinin receptor type A [K04194]
* Cckbr (107133846): cholecystokinin B receptor [K04195]
* Mc1r (107150799): melanocortin 1 receptor [K04199]
* Mc2r (107157646): melanocortin 2 receptor [K04200]
* Mc3r (107137370): melanocortin 3 receptor [K04201]
* Mc4r (107139376): melanocortin 4 receptor [K04202]
* Oprd1 (107141649): delta-type opioid receptor [K04213]
* Oprk1 (107142386): kappa-type opioid receptor [K04214]
* Oprm1 (107156377): mu-type opioid receptor [K04215]
* Oprl1 (107135824): nociceptin receptor [K04216]
* Sstr1 (107147026): somatostatin receptor 1 [K04217]
* Sstr2 (107157210): somatostatin receptor 2 [K04218]
* Sstr3 (107139775): somatostatin receptor 3 [K04219]
* Sstr4 (107135327): somatostatin receptor 4 [K04220]
* Sstr5 (107147139): somatostatin receptor 5 [K04221]
* Avpr1a (107140099): arginine vasopressin receptor 1A [K04226]
* Avpr1b (107140378): arginine vasopressin receptor 1B [K04227]
* Avpr2 (107160267): vasopressin V2 receptor [K04228]
* Oxtr (107150177): oxytocin receptor [K04229]
* Hcrtr1 (107141646): hypocretin (orexin) receptor 1 [K04238]
* Hcrtr2 (107144099): hypocretin (orexin) receptor 2 [K04239]
* Gper1 (107156014): G-protein coupled estrogen receptor 1 [K04246]
* Fshr (107137113): follicle-stimulating hormone receptor isoform X1 [K04247]
* Lhcgr (107137114): lutropin-choriogonadotropic hormone receptor isoform X1 [K04248]
* Tshr (107149696): thyrotropin receptor [K04249]
* Gnrhr (107139050): gonadotropin-releasing hormone receptor [K04280]
* 107160395: gonadotropin-releasing hormone receptor [K04280]
* Trhr (107142941): thyrotropin-releasing hormone receptor [K04282]
* Ghsr (107149557): growth hormone secretagogue receptor [K04284]
* Prlhr (107152817): prolactin releasing hormone receptor [K04314]
* Mchr1 (107155782): melanin-concentrating hormone receptor 1 [K04320]
* 107135580: cAMP-dependent protein kinase catalytic subunit beta [K04345; EC 2.7.11.11]
* Prkaca (107144974): cAMP-dependent protein kinase catalytic subunit alpha [K04345; EC 2.7.11.11]
* Prkacb (107158295): cAMP-dependent protein kinase catalytic subunit beta isoform X1 [K04345; EC 2.7.11.11]
* 107155972: guanine nucleotide-binding protein subunit alpha-12 [K04346]
* Gng14 (107145232): putative guanine nucleotide-binding protein G(I)/G(S)/G(O) subunit gamma-14 [K04347]
* Gng12 (107146407): guanine nucleotide-binding protein G(I)/G(S)/G(O) subunit gamma-12 [K04347]
* Rapgef4 (107136927): rap guanine nucleotide exchange factor 4 isoform X8 [K04351]
* Jak2 (107148240): tyrosine-protein kinase JAK2 isoform X1 [K04447; EC 2.7.10.2]
* Smad4 (107139501): mothers against decapentaplegic homolog 4 isoform X1 [K04501]
* 107142324: transforming protein RhoA-like [K04513]
* Rhoa (107143485): transforming protein RhoA [K04513]
* 107153326: transforming protein RhoA-like [K04513]
* Ins (107157066): insulin [K04526]
* Insr (107157473): insulin receptor isoform X1 [K04527; EC 2.7.10.1]
* Gnao1 (107144675): guanine nucleotide-binding protein G(o) subunit alpha [K04534]
* Gnb1 (107155582): guanine nucleotide-binding protein G(I)/G(S)/G(T) subunit beta-1 [K04536]
* Gnb2 (107147087): guanine nucleotide-binding protein G(I)/G(S)/G(T) subunit beta-2 [K04537]
* Gnb4 (107149461): guanine nucleotide-binding protein subunit beta-4 isoform X1 [K04538]
* Gnb5 (107137620): guanine nucleotide-binding protein subunit beta-5 [K04539]
* Gng3 (107135927): guanine nucleotide-binding protein G(I)/G(S)/G(O) subunit gamma-3 [K04540]
* Gng4 (107157965): guanine nucleotide-binding protein G(I)/G(S)/G(O) subunit gamma-4 [K04541]
* 107143532: guanine nucleotide-binding protein G(I)/G(S)/G(O) subunit gamma-5-like [K04542]
* Gng5 (107158288): guanine nucleotide-binding protein G(I)/G(S)/G(O) subunit gamma-5 [K04542]
* Gng7 (107157268): guanine nucleotide-binding protein G(I)/G(S)/G(O) subunit gamma-7 [K04543]
* Gng8 (107151728): guanine nucleotide-binding protein G(I)/G(S)/G(O) subunit gamma-8 [K04544]
* 107141225: guanine nucleotide-binding protein G(I)/G(S)/G(O) subunit gamma-10 [K04545]
* 107144757: guanine nucleotide-binding protein G(I)/G(S)/G(O) subunit gamma-10-like [K04545]
* 107149406: guanine nucleotide-binding protein G(I)/G(S)/G(O) subunit gamma-10-like [K04545]
* 107151942: guanine nucleotide-binding protein G(I)/G(S)/G(O) subunit gamma-10-like [K04545]
* Gng13 (107146761): guanine nucleotide-binding protein G(I)/G(S)/G(O) subunit gamma-13 [K04547]
* 107134493: guanine nucleotide-binding protein G(T) subunit gamma-T1-like [K04548]
* Gngt2 (107150476): guanine nucleotide-binding protein G(I)/G(S)/G(O) subunit gamma-T2 [K04549]
* Calcr (107160068): calcitonin receptor [K04576]
* Crhr1 (107160520): corticotropin releasing hormone receptor 1 [K04578]
* Crhr2 (107146147): corticotropin releasing hormone receptor 2 [K04579]
* Gipr (107151731): gastric inhibitory polypeptide receptor [K04580]
* Glp1r (107143875): LOW QUALITY PROTEIN: glucagon-like peptide 1 receptor [K04581]
* Gcgr (107157696): glucagon receptor [K04583]
* Ghrhr (107146271): growth hormone releasing hormone receptor [K04584]
* Pth1r (107145410): parathyroid hormone receptor 1 [K04585]
* Vipr1 (107145466): vasoactive intestinal peptide receptor 1 [K04589]
* Gnai2 (107143459): guanine nucleotide-binding protein G(i) subunit alpha-2 isoform X1 [K04630]
* Gnai1 (107144582): LOW QUALITY PROTEIN: guanine nucleotide-binding protein G(i) subunit alpha-1 [K04630]
* Gnai3 (107158616): guanine nucleotide-binding protein G(i) subunit alpha-3 [K04630]
* Gnas (107137572): neuroendocrine secretory protein 55 [K04632]
* 107137583: guanine nucleotide-binding protein G(s) subunit alpha [K04632]
* 107148216: guanine nucleotide-binding protein G(q) subunit alpha [K04634]
* Gna11 (107157430): guanine nucleotide-binding protein subunit alpha-11 [K04635]
* Gna14 (107148295): guanine nucleotide-binding protein subunit alpha-14 [K04636]
* Gna15 (107157431): guanine nucleotide-binding protein subunit alpha-15 [K04637]
* Gna13 (107158364): guanine nucleotide-binding protein subunit alpha-13 [K04639]
* Amh (107157419): anti-mullerian hormone [K04665]
* Amhr2 (107148752): anti-Muellerian hormone type-2 receptor [K04672; EC 2.7.11.30]
* Bmpr1a (107154447): bone morphogenetic protein receptor type-1A [K04673; EC 2.7.11.30]
* Acvr1 (107136870): activin receptor type-1 isoform X2 [K04675; EC 2.7.11.30]
* Smad1 (107141244): mothers against decapentaplegic homolog 1 [K04676]
* Stat3 (107150570): signal transducer and activator of transcription 3 isoform X1 [K04692]
* Mchr2 (107152784): melanin-concentrating hormone receptor 2 [K05054]
* Lepr (107141683): leptin receptor isoform X2 [K05062]
* Epor (107145210): erythropoietin receptor [K05079]
* Ghr (107146390): growth hormone receptor [K05080]
* Prlr (107151124): prolactin receptor [K05081]
* Mpl (107141624): thrombopoietin receptor [K05082]
* Igf1r (107148359): insulin-like growth factor 1 receptor [K05087; EC 2.7.10.1]
* Cck (107145602): cholecystokinin [K05226]
* Pomc (107137144): LOW QUALITY PROTEIN: pro-opiomelanocortin [K05228]
* Pmch (107139964): pro-melanin-concentrating hormone [K05229]
* Sst (107154299): somatostatin [K05237]
* 107143999: arginine vasopressin [K05242]
* Hcrt (107150574): hypocretin (orexin) neuropeptide [K05246]
* Fshb (107134387): follitropin subunit beta [K05250]
* Tshb (107156185): thyrotropin subunit beta [K05251]
* 107143918: gonadotropin-releasing hormone [K05252]
* Gnrh1 (107153846): gonadotropin-releasing hormone [K05252]
* Trh (107150183): thyrotropin-releasing hormone [K05253]
* Ghrl (107150074): ghrelin [K05254]
* Crh (107142343): corticotropin-releasing hormone [K05256]
* Ucn2 (107143581): urocortin 2/3 [K05257]
* Ucn3 (107150314): urocortin 2/3 [K05257]
* Gip (107150744): gastric inhibitory polypeptide [K05258]
* Gcg (107136698): pro-glucagon [K05259]
* Ghrh (107158122): growth hormone-releasing hormone [K05260]
* Pth (107134153): parathyroid hormone [K05261]
* Vip (107153246): vasoactive intestinal peptide [K05264]
* Mlnr (107140799): motilin receptor [K05266]
* Prlh (125618313): prolactin-releasing peptide [K05269]
* Lep (107144519): leptin [K05424]
* Epo (107146608): erythropoietin [K05437]
* 107158315: growth hormone [K05438]
* Prl (107149428): prolactin [K05439]
* Igf1 (107139962): insulin-like growth factor I isoform X1 [K05459]
* Thra (107150631): thyroid hormone receptor alpha [K05547]
* Drd5 (107139130): dopamine receptor D5 [K05840]
* Plcb3 (107135966): 1-phosphatidylinositol 4,5-bisphosphate phosphodiesterase beta-3 isoform X1 [K05858; EC 3.1.4.11]
* Plcb2 (107138232): 1-phosphatidylinositol 4,5-bisphosphate phosphodiesterase beta-2 isoform X1 [K05858; EC 3.1.4.11]
* Plcb1 (107145453): 1-phosphatidylinositol 4,5-bisphosphate phosphodiesterase beta-1 [K05858; EC 3.1.4.11]
* 107145524: 1-phosphatidylinositol 4,5-bisphosphate phosphodiesterase beta-4 isoform X3 [K05858; EC 3.1.4.11]
* Itgav (107138529): integrin alpha-V isoform X1 [K06487]
* Itgb3 (107160530): integrin beta-3 [K06493]
* Thpo (107154328): thrombopoietin [K06854]
* Irs2 (107140739): insulin receptor substrate 2 [K07187]
* Adipoq (107154358): adiponectin [K07296]
* 107136673: LOW QUALITY PROTEIN: adiponectin receptor protein 1-like [K07297]
* Adipor1 (107140684): adiponectin receptor protein 1 isoform X1 [K07297]
* 107149424: adiponectin receptor protein 1-like [K07297]
* Adipor2 (107155011): LOW QUALITY PROTEIN: adiponectin receptor protein 2 [K07297]
* Stk11 (107157242): serine/threonine-protein kinase STK11 isoform X2 [K07298; EC 2.7.11.1]
* Prkg1 (107153347): cGMP-dependent protein kinase 1 isoform X1 [K07376; EC 2.7.11.12]
* Gnb3 (107154943): guanine nucleotide-binding protein G(I)/G(S)/G(T) subunit beta-3 isoform X1 [K07825]
* Gng2 (107143498): guanine nucleotide-binding protein G(I)/G(S)/G(O) subunit gamma-2 [K07826]
* Rapgef3 (107148572): Rap guanine nucleotide exchange factor 3 [K08014]
* Iapp (107152769): islet amyloid polypeptide [K08039]
* Adcy1 (107146235): adenylate cyclase type 1 [K08041; EC 4.6.1.1]
* Adcy2 (107146314): adenylate cyclase type 2 [K08042; EC 4.6.1.1]
* Adcy3 (107137043): adenylate cyclase type 3 isoform X1 [K08043; EC 4.6.1.1]
* Adcy4 (107147463): adenylate cyclase type 4 isoform X1 [K08044; EC 4.6.1.1]
* Adcy5 (107143106): adenylate cyclase type 5 [K08045; EC 4.6.1.1]
* Adcy6 (107148587): adenylate cyclase type 6 isoform X2 [K08046; EC 4.6.1.1]
* Adcy7 (107144878): adenylate cyclase type 7 isoform X1 [K08047; EC 4.6.1.1]
* Adcy8 (107143016): adenylate cyclase type 8 isoform X1 [K08048; EC 4.6.1.1]
* Adcy9 (107146665): adenylate cyclase type 9 [K08049; EC 4.6.1.1]
* Slc16a10 (107154560): monocarboxylate transporter 10 isoform X3 [K08187]
* Slc16a2 (107159283): monocarboxylate transporter 8 [K08231]
* Thrb (107145549): thyroid hormone receptor beta [K08362]
* Ramp2 (107150692): receptor activity modifying protein 2 [K08448]
* Ramp3 (107146074): receptor activity modifying protein 3 [K08449]
* Lhb (107151713): lutropin subunit beta [K08521]
* Cga (107152608): glycoprotein hormones alpha chain [K08522]
* Esr1 (107156275): estrogen receptor isoform X1 [K08550]
* Esr2 (107145990): estrogen receptor beta isoform X1 [K08551]
* Appl1 (107149698): DCC-interacting protein 13-alpha isoform X1 [K08733]
* Slco1c1 (107152710): solute carrier organic anion transporter family member 1C1 isoform X1 [K08747]
* Agt (107157900): angiotensinogen [K09821]
* Stat5a (107150571): signal transducer and activator of transcription 5A isoform X1 [K11223]
* 107150572: signal transducer and activator of transcription 5B isoform X1 [K11224]
* Gucy2c (107152688): guanylyl cyclase C [K12320; EC 4.6.1.2]
* Npr1 (107156770): atrial natriuretic peptide receptor 1 isoform X1 [K12323; EC 4.6.1.2]
* Npr2 (107147801): atrial natriuretic peptide receptor 2 isoform X2 [K12324; EC 4.6.1.2]
* Npr3 (107151135): atrial natriuretic peptide clearance receptor [K12325]
* Calca (107134194): calcitonin [K12332]
* 107158113: calcitonin [K12332]
* Nppa (107155409): natriuretic peptide A [K12334]
* Nppb (107155408): natriuretic peptide B [K12335]
* Nppc (107138490): natriuretic peptide C [K12336]
* Nos1 (107156451): LOW QUALITY PROTEIN: nitric oxide synthase, brain [K13240; EC 1.14.13.39]
* Bmpr1b (107141329): bone morphogenetic protein receptor type-1B isoform X1 [K13578; EC 2.7.11.30]
* Gast (107150768): gastrin [K13768]
* Igf2 (107157065): insulin-like growth factor II isoform X1 [K13769]
* Slc40a1 (107138537): solute carrier family 40 member 1 [K14685]
* 107146101: solute carrier family 40 member 1-like isoform X1 [K14685]
* Hephl1 (107145930): ferroxidase HEPHL1 isoform X1 [K14735; EC 1.16.3.1]
* Heph (107155690): hephaestin isoform X1 [K14735; EC 1.16.3.1]
* Pdyn (107159414): proenkephalin-B [K15840]
* Irs1 (107138750): insulin receptor substrate 1 [K16172]
* Smad5 (107144751): mothers against decapentaplegic homolog 5 [K16790]
* Smad9 (107140989): mothers against decapentaplegic homolog 9 [K16791]
* 107146610: insulin receptor substrate 2-like [K17445]
* Dio2 (107149676): LOW QUALITY PROTEIN: type II iodothyronine deiodinase [K17904; EC 1.21.99.4]
* Penk (107142403): proenkephalin-A [K18832]
* Prkg2 (107153695): cGMP-dependent protein kinase 2 isoform X1 [K19477; EC 2.7.11.12]
* Pthlh (107148834): parathyroid hormone-related hormone [K22608]
* Hamp (107151833): hepcidin [K23106]
* Ucn (107137420): urocortin [K23142]
* Guca2b (107141481): guanylate cyclase activator 2 [K25556]
* Guca2a (107141890): guanylate cyclase activator 2 [K25556]
